Lysine biosynthesis - Alcanivorax sp. ALC70
KEGG pathway alca00300
Organism: Alcanivorax sp. ALC70 (Prokaryotes > Bacteria > other Gammaproteobacteria > Alcanivorax)
The steps and any description are KEGG's general ones. This genome's genes are matched to them by orthology.
Class: Metabolism > Amino acid metabolism

Lysine biosynthesis, succinyl-DAP pathway, aspartate => lysine (module M00016, complete in this genome)
1. L-Aspartate => 4-Phospho-L-aspartate. ATP + L-Aspartate <=> ADP + 4-Phospho-L-aspartate (R00480, EC 2.7.2.4). Catalysed by aspartate kinase: ASALC70_00706.
2. 4-Phospho-L-aspartate => L-Aspartate 4-semialdehyde. L-Aspartate 4-semialdehyde + Orthophosphate + NADP+ <=> 4-Phospho-L-aspartate + NADPH + H+ (R02291, EC 1.2.1.11). Catalysed by aspartate-semialdehyde dehydrogenase: asd (ASALC70_04316), asd2 (ASALC70_04317).
3. L-Aspartate 4-semialdehyde => (2S,4S)-4-Hydroxy-2,3,4,5-tetrahydrodipicolinate. L-Aspartate 4-semialdehyde + Pyruvate <=> (2S,4S)-4-Hydroxy-2,3,4,5-tetrahydrodipicolinate + H2O (R10147, EC 4.3.3.7). Catalysed by 4-hydroxy-tetrahydrodipicolinate synthase: dapA (ASALC70_00831).
4. (2S,4S)-4-Hydroxy-2,3,4,5-tetrahydrodipicolinate => 2,3,4,5-Tetrahydrodipicolinate. 2,3,4,5-Tetrahydrodipicolinate + NAD+ + H2O <=> (2S,4S)-4-Hydroxy-2,3,4,5-tetrahydrodipicolinate + NADH + H+ (R04198, EC 1.17.1.8). Catalysed by 4-hydroxy-tetrahydrodipicolinate reductase: dapB (ASALC70_01591). Alternatively: 2,3,4,5-Tetrahydrodipicolinate + NADP+ + H2O <=> (2S,4S)-4-Hydroxy-2,3,4,5-tetrahydrodipicolinate + NADPH + H+ (R04199, EC 1.17.1.8). Catalysed by 4-hydroxy-tetrahydrodipicolinate reductase: dapB.
5. 2,3,4,5-Tetrahydrodipicolinate => N-Succinyl-2-L-amino-6-oxoheptanedioate. Succinyl-CoA + 2,3,4,5-Tetrahydrodipicolinate + H2O <=> CoA + N-Succinyl-2-L-amino-6-oxoheptanedioate (R04365, EC 2.3.1.117). Catalysed by 2,3,4,5-tetrahydropyridine-2,6-dicarboxylate N-succinyltransferase: dapD (ASALC70_00509).
6. N-Succinyl-2-L-amino-6-oxoheptanedioate <=> N-Succinyl-LL-2,6-diaminoheptanedioate. N-Succinyl-LL-2,6-diaminoheptanedioate + 2-Oxoglutarate <=> N-Succinyl-2-L-amino-6-oxoheptanedioate + L-Glutamate (R04475, EC 2.6.1.17). Catalysed by acetylornithine/N-succinyldiaminopimelate aminotransferase: argD (ASALC70_00901); N-succinyldiaminopimelate aminotransferase: dapL (ASALC70_00507).
7. N-Succinyl-LL-2,6-diaminoheptanedioate => LL-2,6-Diaminoheptanedioate. N-Succinyl-LL-2,6-diaminoheptanedioate + H2O <=> Succinate + LL-2,6-Diaminoheptanedioate (R02734, EC 3.5.1.18). Catalysed by succinyl-diaminopimelate desuccinylase: dapE_1 (ASALC70_00510).
8. LL-2,6-Diaminoheptanedioate <=> meso-2,6-Diaminoheptanedioate (R02735, EC 5.1.1.7). Catalysed by diaminopimelate epimerase: dapF (ASALC70_02841).
9. meso-2,6-Diaminoheptanedioate => L-Lysine. meso-2,6-Diaminoheptanedioate <=> L-Lysine + CO2 (R00451, EC 4.1.1.20). Catalysed by diaminopimelate decarboxylase: lysA (ASALC70_02845).

Further reactions
* UDP-N-acetylmuramoyl-L-alanyl-gamma-D-glutamyl-meso-2,6-diaminopimelate => UDP-N-acetylmuramoyl-L-alanyl-D-glutamyl-6-carboxy-L-lysyl-D-alanyl-D-alanine. ATP + UDP-N-acetylmuramoyl-L-alanyl-gamma-D-glutamyl-meso-2,6-diaminopimelate + D-Alanyl-D-alanine <=> ADP + Orthophosphate + UDP-N-acetylmuramoyl-L-alanyl-D-glutamyl-6-carboxy-L-lysyl-D-alanyl-D-alanine (R04617, EC 6.3.2.10). Catalysed by UDP-N-acetylmuramoyl-tripeptide--D-alanyl-D-alanine ligase: murF_2 (ASALC70_01152).
* L-Homoserine <=> L-Aspartate 4-semialdehyde. L-Homoserine + NAD+ <=> L-Aspartate 4-semialdehyde + NADH + H+ (R01773, EC 1.1.1.3). Catalysed by homoserine dehydrogenase: hom (ASALC70_03655).
* L-Homoserine <=> L-Aspartate 4-semialdehyde. L-Homoserine + NADP+ <=> L-Aspartate 4-semialdehyde + NADPH + H+ (R01775, EC 1.1.1.3). Catalysed by homoserine dehydrogenase: hom.

Modules complete in this genome
* Lysine biosynthesis, succinyl-DAP pathway, aspartate => lysine (M00016)
